Beta oxidation of unsaturated fatty acids (n-7) (mitochondrial) in Phascolarctos cinereus
Subsystem of 38626 (GEMsforTrophicLevels), a genome-scale metabolic model of Phascolarctos cinereus. It holds 17 reactions and 15 genes.

1. Medium-Chain Acyl Coenzyme A Dehydrogenase, EC 1.3.8.7, 1.3.8.8, 1.3.8.9, 1.3.99.-
   (13Z)-eicosenoyl-CoA + FAD → FADH2 + trans,cis-2,13-eicosadienoyl-CoA  (mitochondria)
   Genes: ACAD9 or ACADM or ACADL or ACADVL or ENSPCIG00000033713

2. Enoyl Coenzyme A Hydratase, EC 4.2.1.17
   H2O + trans,cis-2,13-eicosadienoyl-CoA → 3(S)-hydroxy-13-cis-eicosenoyl-CoA  (mitochondria)
   Genes: ECHS1 and HADHA and EHHADH

3. 3-Hydroxyacyl Coenzyme A Dehydrogenase, EC 1.1.1.35, 1.1.1.211
   3(S)-hydroxy-13-cis-eicosenoyl-CoA + NAD+ → 3-oxo-13-cis-eicosenoyl-CoA + H+ + NADH  (mitochondria)
   Genes: HSD17B10 and HADHA and HADH

4. Acetyl Coenzyme A C-Acyltransferase, EC 2.3.1.16, 1.1.1.211
   3-oxo-13-cis-eicosenoyl-CoA + CoA → acetyl-CoA + cis-vaccenoyl-CoA  (mitochondria)
   Genes: HADHB and HADHA and ACAA2

5. Medium-Chain Acyl Coenzyme A Dehydrogenase, EC 1.3.8.7, 1.3.8.8, 1.3.8.9, 1.3.99.-
   cis-vaccenoyl-CoA + FAD → FADH2 + trans,cis-octadeca-2,11-dienoyl-CoA  (mitochondria)
   Genes: ACAD9 or ACADM or ACADL or ACADVL or ENSPCIG00000033713

6. Enoyl Coenzyme A Hydratase, EC 4.2.1.17
   H2O + trans,cis-octadeca-2,11-dienoyl-CoA → (S)-3-hydroxy-11-cis-octadecenoyl-CoA  (mitochondria)
   Genes: ECHS1 and HADHA and EHHADH

7. 3-Hydroxyacyl Coenzyme A Dehydrogenase, EC 1.1.1.35, 1.1.1.211
   (S)-3-hydroxy-11-cis-octadecenoyl-CoA + NAD+ → 3-oxo-11-cis-octadecenoyl-CoA + H+ + NADH  (mitochondria)
   Genes: HSD17B10 and HADHA and HADH

8. Acetyl Coenzyme A C-Acyltransferase, EC 2.3.1.16, 1.1.1.211
   3-oxo-11-cis-octadecenoyl-CoA + CoA → acetyl-CoA + palmitoleoyl-CoA  (mitochondria)
   Genes: HADHB and HADHA and ACAA2

9. HMR_3250, EC 1.3.8.7, 1.3.8.8, 1.3.8.9, 1.3.99.-
   FAD + palmitoleoyl-CoA → FADH2 + trans,cis-hexadeca-2,9-dienoyl-CoA  (mitochondria)
   Genes: ACAD9 or ACADM or ACADL or ACADVL or ENSPCIG00000033713
   Evidence: PMID 1047780, 8973539, 11135616

10. HMR_3252, EC 4.2.1.17
   H2O + trans,cis-hexadeca-2,9-dienoyl-CoA → (S)-3-hydroxypalmitoleoyl-CoA  (mitochondria)
   Genes: ECHS1 and HADHA and EHHADH
   Evidence: PMID 9920399, 10407780, 9568246, 7923814

11. HMR_3254, EC 1.1.1.35, 1.1.1.211
   (S)-3-hydroxypalmitoleoyl-CoA + NAD+ → 3-oxopalmitoleoyl-CoA + H+ + NADH  (mitochondria)
   Genes: HSD17B10 and HADHA and HADH
   Evidence: PMID 7923814, 8319713, 11427448, 9920399

12. HMR_3256, EC 2.3.1.16, 1.1.1.211
   3-oxopalmitoleoyl-CoA + CoA → (7Z)-tetradecenoyl-CoA + acetyl-CoA  (mitochondria)
   Genes: HADHB and HADHA and ACAA2
   Evidence: PMID 7923814, 9920399, 9568246

13. HMR_3258, EC 1.3.8.7, 1.3.8.8, 1.3.8.9, 1.3.99.-
   (7Z)-tetradecenoyl-CoA + FAD → FADH2 + trans,cis-myristo-2,7-dienoyl-CoA  (mitochondria)
   Genes: ACAD9 or ACADM or ACADL or ACADVL or ENSPCIG00000033713
   Evidence: PMID 1047780, 8973539, 11135616

14. HMR_3260, EC 4.2.1.17
   H2O + trans,cis-myristo-2,7-dienoyl-CoA → cis-(3S)-hydroxytetradec-7-enoyl-CoA  (mitochondria)
   Genes: ECHS1 and HADHA and EHHADH
   Evidence: PMID 9568246, 7923814, 9920399, 10407780

15. HMR_3262, EC 1.1.1.35, 1.1.1.211
   cis-(3S)-hydroxytetradec-7-enoyl-CoA + NAD+ → 3-oxomyrist-7-enoyl-CoA + H+ + NADH  (mitochondria)
   Genes: HSD17B10 and HADHA and HADH
   Evidence: PMID 8319713, 11427448, 9920399, 7923814

16. HMR_3264, EC 2.3.1.16, 1.1.1.211
   3-oxomyrist-7-enoyl-CoA + CoA → (5Z)-dodecenoyl-CoA + acetyl-CoA  (mitochondria)
   Genes: HADHB and HADHA and ACAA2
   Evidence: PMID 9920399, 9568246, 7923814

17. HMR_3272, EC 5.3.3.8, 5.3.3.-
   (2E)-dodecenoyl-CoA ⇌ (5Z)-dodecenoyl-CoA  (mitochondria)
   Genes: ECH1 or ECI2 or ECI1
   Evidence: PMID 8486162

Genes: ACAD9, ACADM, ACADL, ACADVL, ENSPCIG00000033713, ECHS1, HADHA, EHHADH, HSD17B10, HADH, HADHB, ACAA2, ECH1, ECI2, ECI1